(R)-pantothenate biosynthesis in Desulfoluna spongiiphila

Class: Cofactor biosynthesis. Proteins placed by automatic annotation (unreviewed entries).

Sub-pathway: (R)-pantoate from 3-methyl-2-oxobutanoate
Step 1 of 2: 3-methyl-2-oxobutanoate hydroxymethyltransferase (EC 2.1.2.11). Genes: panB (SAMN05216233_10273, A0A1G5BL45), panB (SAMN05216233_10485, A0A1G5DBG4)
  (6R)-5,10-methylene-5,6,7,8-tetrahydrofolate + 3-methyl-2-oxobutanoate + H2O = 2-dehydropantoate + (6S)-5,6,7,8-tetrahydrofolate [RHEA:11824]
Step 2 of 2: 2-dehydropantoate 2-reductase (EC 1.1.1.169). Genes: SAMN05216233_111180 (A0A1G5GWA2)
  (R)-pantoate + NADP(+) = 2-dehydropantoate + NADPH + H(+) [RHEA:16233]

Sub-pathway: (R)-pantothenate from (R)-pantoate and beta-alanine
Step 1 of 1: pantoate--beta-alanine ligase (AMP-forming) (EC 6.3.2.1). Genes: panC (SAMN05216233_13124, A0A1G5JHT1)
  (R)-pantoate + beta-alanine + ATP = (R)-pantothenate + AMP + diphosphate + H(+) [RHEA:10912]
